Nucleotide metabolism > pyrimidines > phosphotransfers > plastidial UMP kinase (PUMPKIN)
Panicum hallii, MapMan bin assignment (PLAZA 5.0)

Identifier: 6.2.3.2
Parent bin: Nucleotide metabolism > pyrimidines > phosphotransfers

Genes assigned to this bin (1):
- Pahal.4G329500
